One subsystem of Chlorella Ohadii GEM (fayazsoleymani/c_ohadii_GEM), a genome-scale metabolic model of Chlorella ohadii: 6 reactions and 10 genes.

1. chlorophyllide b reductase;7-hydroxychlorophyllide a  oxygenase
   71-hydroxychlorophyllide a + NADPH + oxygen + H+ -> 71-dihydroxychlorophyllide a + NADP+ + H2O  (cytoplasm)
   Genes: KAI7841778.1 or KAI7835635.1 or KAI7836103.1 or KAI7843030.1 or KAI7844522.1

2. chlorophyll synthetase;chlorophyllide-a:phytyl-diphosphate phytyltransferase, EC 2.5.1.62
   chlorophyllide a + phytyl diphosphate + H+ -> chlorophyll a + diphosphate  (chloroplast)
   Genes: KAI7843203.1

3. hydroxy-chlorophyll(ide) a reductase;71-hydroxychlorophyll a reductase, EC 1.17.7.2
   2 H+ + 2 Reduced-ferredoxins + 71-hydroxychlorophyll a -> H2O + 2 Oxidized-ferredoxins + chlorophyll a  (cytoplasm)
   Genes: KAI7836528.1

4. chlorophyllide-b:phytyl-diphosphate phytyltransferase, EC 2.5.1.62
   chlorophyllide b + phytyl diphosphate + 2 H+ -> chlorophyll b + diphosphate  (chloroplast)
   Genes: KAI7843203.1

5. chlorophyll b reductase;chlorophyll(ide) b reductase, EC 1.1.1.294
   chlorophyll b + NADH-P-OR-NOP -> 71-hydroxychlorophyll a + NAD-P-OR-NOP  (chloroplast)
   Genes: KAI7837532.1 or KAI7837531.1 or KAI7835635.1 or KAI7836103.1 or KAI7843091.1 or KAI7844522.1

6. chlorophyllide-a:oxygen 7-oxidoreductase_thylakoidPlastid
   H+ + oxygen + NADPH + chlorophyllide a -> H2O + NADP+ + 71-hydroxychlorophyllide a  (thylakoidPlastid)
   Genes: KAI7841778.1 or KAI7843030.1

Subsystem: chlorophyll cycle